Organism: Thioalkalivibrio nitratireducens DSM 14787, genome GCF_000321415.2 (Gammaproteobacteria); 12 of 14 orthologous groups of one pathway present.

- GlnS, Glutamyl-tRNA synthetase (COG0008; EC 6.1.1.17): TVNIR_RS06335 (WP_043739461.1, 468 aa), TVNIR_RS06370 (WP_015258170.1, 563 aa), TVNIR_RS14585 (WP_015259836.1, 306 aa)
- HemA, Glutamyl-tRNA reductase (COG0373; EC 1.2.1.70): TVNIR_RS12675 (WP_015259429.1, 427 aa)
- HemL, Glutamate-1-semialdehyde aminotransferase (COG0001; EC 5.4.3.8): TVNIR_RS16365 (WP_015260189.1, 425 aa)
- HemB, Delta-aminolevulinic acid dehydratase (porphobilinogen synthase) (COG0113; EC 4.2.1.24): TVNIR_RS01900 (WP_015257269.1, 338 aa)
- HemC, Porphobilinogen deaminase (COG0181; EC 2.5.1.61): TVNIR_RS18145 (WP_015260545.1, 310 aa)
- HemD, Uroporphyrinogen-III synthase (COG1587; EC 4.2.1.75): TVNIR_RS18140 (WP_015260544.1, 284 aa)
- HemE, Uroporphyrinogen-III decarboxylase (COG0407; EC 4.1.1.37): TVNIR_RS16460 (WP_015260209.1, 352 aa)
- HemF, Coproporphyrinogen III oxidase, oxygen-dependent (COG0408; EC 1.3.3.3): TVNIR_RS01905 (WP_015257270.1, 310 aa)
- HemN, Coproporphyrinogen III oxidase, SAM-dependent (COG0635; EC 1.3.98.3): TVNIR_RS10245 (WP_015258962.1, 460 aa), TVNIR_RS17080 (WP_015260327.1, 404 aa)
- HemY, Protoporphyrinogen IX oxidase (COG1232; EC 1.3.3.4): TVNIR_RS00470 (WP_015256971.1, 444 aa)
- HemH, Protoheme ferro-lyase (ferrochelatase) (COG0276; EC 4.99.1.1): TVNIR_RS16825 (WP_015260273.1, 364 aa)
- CysG2, Siroheme synthase (precorrin-2 oxidase/ferrochelatase domain) (COG1648; EC 1.3.1.76): TVNIR_RS12845 (WP_015259465.1, 489 aa)
Not found in this genome: FldA (COG0716), HemJ (COG1981)

Pathway or system: Heme biosynthesis.
